IMP biosynthesis via salvage pathway in Pseudomyxococcus hansupus

Class: Purine metabolism. Proteins placed by automatic annotation (unreviewed entries).

Sub-pathway: IMP from hypoxanthine
Step 1 of 1: hypoxanthine phosphoribosyltransferase (EC 2.4.2.8). Genes: A176_001816 (A0A0H4WQ38)
  GMP + diphosphate = guanine + 5-phospho-alpha-D-ribose 1-diphosphate [RHEA:25424]
  IMP + diphosphate = hypoxanthine + 5-phospho-alpha-D-ribose 1-diphosphate [RHEA:17973]
